UMP biosynthesis via de novo pathway in Brevundimonas naejangsanensis

Class: Pyrimidine metabolism. Proteins placed by automatic annotation (unreviewed entries).

Sub-pathway: (S)-dihydroorotate from bicarbonate
Step 1 of 3: carbamoyl-phosphate synthase (glutamine-hydrolyzing) (EC 6.3.5.5); glutaminase (EC 3.5.1.2). Genes: carA (DA69_09970, A0A172Y767), carA (D8I30_07470, A0A494RF74)
  hydrogencarbonate + L-glutamine + 2 ATP + H2O = carbamoyl phosphate + L-glutamate + 2 ADP + phosphate + 2 H(+) [RHEA:18633]
  L-glutamine + H2O = L-glutamate + NH4(+) [RHEA:15889]
Step 1 of 3: carbamoyl-phosphate synthase (glutamine-hydrolyzing) (EC 6.3.5.5); carbamoyl-phosphate synthase (ammonia) (EC 6.3.4.16). Genes: carB (DA69_10000, A0A172Y752), carB (D8I30_07445, A0A494RJ23)
  hydrogencarbonate + L-glutamine + 2 ATP + H2O = carbamoyl phosphate + L-glutamate + 2 ADP + phosphate + 2 H(+) [RHEA:18633]
  hydrogencarbonate + NH4(+) + 2 ATP = carbamoyl phosphate + 2 ADP + phosphate + 2 H(+) [RHEA:18029]
Step 2 of 3: aspartate carbamoyltransferase (EC 2.1.3.2). Genes: pyrB (DA69_05195, A0A172Y4P2), pyrB (D8I30_12355, A0A494RHI5)
  carbamoyl phosphate + L-aspartate = N-carbamoyl-L-aspartate + phosphate + H(+) [RHEA:20013]

Sub-pathway: orotate from (S)-dihydroorotate (quinone route)
Step 1 of 1: dihydroorotate dehydrogenase (quinone) (EC 1.3.5.2). Genes: DA69_00870 (A0A172Y9S7), D8I30_07965 (A0A494RFK4)
  (S)-dihydroorotate + a quinone = orotate + a quinol [RHEA:30187]

Sub-pathway: UMP from orotate
Step 1 of 2: orotate phosphoribosyltransferase (EC 2.4.2.10). Genes: pyrE (DA69_06530, A0A172Y5T6), pyrE (D8I30_14140, A0A494RIF4)
  orotidine 5'-phosphate + diphosphate = orotate + 5-phospho-alpha-D-ribose 1-diphosphate [RHEA:10380]
Step 2 of 2: orotidine-5'-phosphate decarboxylase (EC 4.1.1.23). Genes: pyrF (DA69_12590, A0A172Y8H1), pyrF (D8I30_05575, A0A494REV8)
  orotidine 5'-phosphate + H(+) = UMP + CO2 [RHEA:11596]
